Protein glycosylation in Streptomyces uncialis

Class: Protein modification. Proteins placed by automatic annotation (unreviewed entries).

Other members. Genes: AB852_04545 (A0A1Q4VDP7)
